Adenosylcobalamin biosynthesis in Gemmobacter megaterium

Class: Cofactor biosynthesis. Proteins placed by automatic annotation (unreviewed entries).

Sub-pathway: adenosylcobalamin from cob(II)yrinate a,c-diamide
Step 2 of 7: corrinoid adenosyltransferase (EC 2.5.1.17). Genes: SAMN05421774_102355 (A0A1N7M2J2)
  2 cob(II)alamin + reduced [electron-transfer flavoprotein] + 2 ATP = 2 adenosylcob(III)alamin + 2 triphosphate + oxidized [electron-transfer flavoprotein] + 3 H(+) [RHEA:28671]
  2 cob(II)yrinate a,c diamide + reduced [electron-transfer flavoprotein] + 2 ATP = 2 adenosylcob(III)yrinate a,c-diamide + 2 triphosphate + oxidized [electron-transfer flavoprotein] + 3 H(+) [RHEA:11528]
Step 5 of 7: adenosylcobinamide-phosphate guanylyltransferase (EC 2.7.7.62); adenosylcobinamide kinase (EC 2.7.1.156). Genes: SAMN05421774_101681 (A0A1N7KU53)
  adenosylcob(III)inamide phosphate + GTP + H(+) = adenosylcob(III)inamide-GDP + diphosphate [RHEA:22712]
  adenosylcob(III)inamide + GTP = adenosylcob(III)inamide phosphate + GDP + H(+) [RHEA:15765]
  adenosylcob(III)inamide + ATP = adenosylcob(III)inamide phosphate + ADP + H(+) [RHEA:15769]
Step 7 of 7: adenosylcobinamide-GDP ribazoletransferase (EC 2.7.8.26). Genes: cobS (SAMN05421774_105135, A0A1N7PCH9)
  alpha-ribazole + adenosylcob(III)inamide-GDP = adenosylcob(III)alamin + GMP + H(+) [RHEA:16049]
  alpha-ribazole 5'-phosphate + adenosylcob(III)inamide-GDP = adenosylcob(III)alamin 5'-phosphate + GMP + H(+) [RHEA:23560]

Not placed at a step:
Other members. Genes: cobQ (SAMN05421774_102536, A0A1N7MA57), cobD (SAMN05421774_10777, A0A1N7Q4F0)
